Photobacterium_phosphoreum_S48_bc43_testmultiplegenomes (TheMEMOLab/SalmonMicrobialGenomeAtlas_SMGA): Nitrogen metabolism
Organism: Photobacterium phosphoreum
6 reactions and 11 genes.
The model file names no subsystems; reactions are grouped by the subsystem or pathway that their identifiers have in BiGG, VMH, KEGG or MetaCyc, so a group may be only a fragment of its pathway.

- H+ + Bicarbonate <=> H2O + CO2 in the cytosol. carbonate hydro lyase carbon dioxide forming (EC 4.2.1.1), encoded by Photobacterium_phosphoreum_S48_bc43__testmultiplegenomes.RAST.CDS.3107 or Photobacterium_phosphoreum_S48_bc43__testmultiplegenomes.RAST.CDS.415.
- H2O + Ammonium + NAD+ <=> 2 H+ + NADH + hdxlamn in the cytosol. ammonia NAD plus oxidoreductase (EC 1.7.1.10, 1.7.99.1), encoded by Photobacterium_phosphoreum_S48_bc43__testmultiplegenomes.RAST.CDS.4785.
- 5 H+ + 3 NADH + Nitrite => 2 H2O + Ammonium + 3 NAD+ in the cytosol. NIRBD RXNc (EC 1.6.6.-, 1.7.1.15, 1.7.1.4), encoded by (Photobacterium_phosphoreum_S48_bc43__testmultiplegenomes.RAST.CDS.2208 or Photobacterium_phosphoreum_S48_bc43__testmultiplegenomes.RAST.CDS.2209 or Photobacterium_phosphoreum_S48_bc43__testmultiplegenomes.RAST.CDS.1140) and (Photobacterium_phosphoreum_S48_bc43__testmultiplegenomes.RAST.CDS.1141 or Photobacterium_phosphoreum_S48_bc43__testmultiplegenomes.RAST.CDS.2210) and (Photobacterium_phosphoreum_S48_bc43__testmultiplegenomes.RAST.CDS.1137 or Photobacterium_phosphoreum_S48_bc43__testmultiplegenomes.RAST.CDS.1136).
- 5 H+ + 3 NADPH + Nitrite => 2 H2O + Ammonium + 3 NADP+ in the cytosol. Nitrite reductase NADPH (EC 1.7.1.4), encoded by (Photobacterium_phosphoreum_S48_bc43__testmultiplegenomes.RAST.CDS.2210 or Photobacterium_phosphoreum_S48_bc43__testmultiplegenomes.RAST.CDS.1141) or (Photobacterium_phosphoreum_S48_bc43__testmultiplegenomes.RAST.CDS.2209 or Photobacterium_phosphoreum_S48_bc43__testmultiplegenomes.RAST.CDS.1140 or Photobacterium_phosphoreum_S48_bc43__testmultiplegenomes.RAST.CDS.2208).
- H+ + NADH + 2 Nitric oxide => H2O + NAD+ + Nitrous oxide in the cytosol. nitrous oxide NAD plus oxidoreductase (EC 1.7.1.14), encoded by Photobacterium_phosphoreum_S48_bc43__testmultiplegenomes.RAST.CDS.3498.
- 2 H+ + cbmt => CO2 + Ammonium in the cytosol. carbamate hydro lyase (EC 3.5.1.110, 4.2.1.104), encoded by unknown gene.

Genes: Photobacterium_phosphoreum_S48_bc43__testmultiplegenomes.RAST.CDS.3107, Photobacterium_phosphoreum_S48_bc43__testmultiplegenomes.RAST.CDS.415, Photobacterium_phosphoreum_S48_bc43__testmultiplegenomes.RAST.CDS.4785, Photobacterium_phosphoreum_S48_bc43__testmultiplegenomes.RAST.CDS.2208, Photobacterium_phosphoreum_S48_bc43__testmultiplegenomes.RAST.CDS.2209, Photobacterium_phosphoreum_S48_bc43__testmultiplegenomes.RAST.CDS.1140, Photobacterium_phosphoreum_S48_bc43__testmultiplegenomes.RAST.CDS.1141, Photobacterium_phosphoreum_S48_bc43__testmultiplegenomes.RAST.CDS.2210, Photobacterium_phosphoreum_S48_bc43__testmultiplegenomes.RAST.CDS.1137, Photobacterium_phosphoreum_S48_bc43__testmultiplegenomes.RAST.CDS.1136, Photobacterium_phosphoreum_S48_bc43__testmultiplegenomes.RAST.CDS.3498